Pathway: Breast cancer - Callithrix jacchus (white-tufted-ear marmoset)
KEGG pathway cjc05224
Organism: Callithrix jacchus (white-tufted-ear marmoset) (Eukaryotes > Animals > Mammals > Primates)
Derived from the reference map by orthology, which does not show that the pathway is active here.
Class: Human Diseases > Cancer: specific types

Breast cancer is the leading cause of cancer death among women worldwide. The vast majority of breast cancers are carcinomas that originate from cells lining the milk-forming ducts of the mammary gland. The molecular subtypes of breast cancer, which are based on the presence or absence of hormone receptors (estrogen and progesterone subtypes) and human epidermal growth factor receptor-2 (HER2), include: hormone receptor positive and HER2 negative (luminal A subtype), hormone receptor positive and HER2 positive (luminal B subtype), hormone receptor negative and HER2 positive (HER2 positive), and hormone receptor negative and HER2 negative (basal-like or triple-negative breast cancers (TNBCs)). Hormone receptor positive breast cancers are largely driven by the estrogen/ER pathway. In HER2 positive breast tumours, HER2 activates the PI3K/AKT and the RAS/RAF/MAPK pathways, and stimulate cell growth, survival and differentiation. In patients suffering from TNBC, the deregulation of various signalling pathways (Notch and Wnt/beta-catenin), EGFR protein have been confirmed. In the case of breast cancer only 8% of all cancers are hereditary, a phenomenon linked to genetic changes in BRCA1 or BRCA2. Somatic mutations in only three genes (TP53, PIK3CA and GATA3) occurred at >10% incidence across all breast cancers.

[Interactions and regulation (reference wiring, genes placed by orthology)]
* Estradiol-17beta binds the complex of NCOA1/NCOA3 + FOS/JUN/SP1 + ESR1/ESR2.
* ESR1/ESR2 induces expression of CCND1/100399312 [CCND1] and MYC.
* Estradiol-17beta binds ESR1/ESR2.
* Progesterone binds PGR.
* Estradiol-17beta binds the complex of NCOA1/NCOA3 + ESR1/ESR2.
* Progesterone binds the complex of PGR + NCOA1/NCOA3.
* FGF1 group (FGF1, FGF2, FGF20, FGF5, FGF10, FGF16, FGF6, FGF9, FGF17, FGF18, FGF7, FGF4, FGF3, FGF22, FGF19, FGF21, FGF23, LOC100398595) activates FGFR1.
* FGFR1 activates SHC1 group (SHC1, SHC2, SHC3, SHC4) and PIK3CB group (PIK3CB, PIK3CD, PIK3CA, PIK3R1, PIK3R2, PIK3R3).
* SHC1 group activates GRB2.
* GRB2 activates SOS2/SOS1.
* SOS2/SOS1 activates HRAS group (HRAS, KRAS, NRAS, 108591807 [NRAS]).
* HRAS group activates ARAF/BRAF/RAF1.
* ARAF/BRAF/RAF1 activates MAP2K1/MAP2K2 by phosphorylation.
* MAP2K1/MAP2K2 activates MAPK1/MAPK3 by phosphorylation.
* PIK3CB group activates Phosphatidylinositol-3,4,5-trisphosphate.
* Phosphatidylinositol-3,4,5-trisphosphate activates AKT2/AKT3/AKT1.
* AKT2/AKT3/AKT1 indirectly activates MTOR.
* MTOR activates RPS6KB2/RPS6KB1.
* ERBB2 activates SHC1 group and PIK3CB group.
* PTEN inhibits Phosphatidylinositol-3,4,5-trisphosphate by dephosphorylation.
* PGR induces expression of WNT1/WNT4 and TNFSF11.
* IGF1 activates IGF1R.
* IGF1R activates SHC1 group and PIK3CB group.
* EGF activates EGFR.
* EGFR activates SHC1 group and PIK3CB group.
* TP53 has lost its interaction with CDKN1A, GADD45A/GADD45G/GADD45B, BAX, BAK1, DDB2 and POLK.
* The complex of CDK4/CDK6 + CCND1/100399312 [CCND1] phosphorylates RB1.
* RB1 dissociates from E2F1/E2F2/E2F3.
* JAG1/JAG2 activates NOTCH1 group (NOTCH1, NOTCH2, NOTCH3, NOTCH4).
* NOTCH1 group induces expression of ERBB2, HES1/HES5, HEY1/HEY2/HEYL and FLT4.
* HES1/HES5 induces expression of CCND1/100399312 [CCND1], CDKN1A, MYC, NFKB2 and ERBB2.
* HEY1/HEY2/HEYL induces expression of CCND1/100399312 [CCND1], CDKN1A, MYC, NFKB2 and ERBB2.
* KIT activates SHC1 group and PIK3CB group.
* DLL3/DLL1/DLL4 activates NOTCH1 group.
* WNT2B group (WNT2B, WNT2, WNT3A, WNT3, WNT4, WNT5A, WNT5B, WNT6, WNT7A, WNT7B, WNT8A, WNT8B, WNT9B, WNT9A, WNT10B, WNT10A, WNT11, WNT16, WNT1) activates the complex of LRP6/LRP5 + FZD7 group (FZD7, FZD1, FZD2, FZD3, FZD4, FZD8, FZD5, FZD6, FZD10, FZD9).
* FZD7 group activates DVL1 group (DVL1, DVL3, DVL2, 118154524 [DVL]).
* DVL1 group inhibits GSK3B.
* GSK3B inhibits CTNNB1 by phosphorylation.
* GSK3B binds AXIN1/AXIN2.
* AXIN1/AXIN2 binds APC/APC2.
* CTNNB1 binds CSNK1A1/CSNK1A1L.
* CTNNB1 activates TCF7 group (TCF7, TCF7L1, TCF7L2, LEF1, 100385633 [TCF7L1]).
* TCF7 group induces expression of MYC and CCND1/100399312 [CCND1].
* FRAT1/FRAT2 binds DVL1 group.

[Genes]
* WNT2B (100395234): protein Wnt-2b [K00182]
* WNT2 (100411308): protein Wnt-2 [K00182]
* WNT3A (100385309): protein Wnt-3a [K00312]
* WNT3 (100398579): proto-oncogene Wnt-3 [K00312]
* WNT4 (100387135): protein Wnt-4 [K00408]
* WNT5A (100401066): protein Wnt-5a isoform X2 [K00444]
* WNT5B (100405273): protein Wnt-5b [K00444]
* WNT6 (100394855): protein Wnt-6 [K00445]
* WNT7A (100387909): protein Wnt-7a [K00572]
* WNT7B (100414221): protein Wnt-7b isoform X2 [K00572]
* WNT8A (100402422): protein Wnt-8a [K00714]
* WNT8B (100414921): protein Wnt-8b [K00714]
* PIK3CB (100391655): phosphatidylinositol 4,5-bisphosphate 3-kinase catalytic subunit beta isoform isoform X2 [K00922; EC 2.7.1.153]
* PIK3CD (100398849): phosphatidylinositol 4,5-bisphosphate 3-kinase catalytic subunit delta isoform isoform X1 [K00922; EC 2.7.1.153]
* PIK3CA (100403494): phosphatidylinositol 4,5-bisphosphate 3-kinase catalytic subunit alpha isoform [K00922; EC 2.7.1.153]
* WNT9B (100393646): protein Wnt-9b [K01064]
* WNT9A (100397032): protein Wnt-9a isoform X2 [K01064]
* PTEN (100393460): phosphatidylinositol 3,4,5-trisphosphate 3-phosphatase and dual-specificity protein phosphatase PTEN [K01110; EC 3.1.3.16, 3.1.3.48, 3.1.3.67]
* WNT10B (100388949): protein Wnt-10b [K01357]
* WNT10A (100395222): protein Wnt-10a [K01357]
* WNT11 (100398625): protein Wnt-11 isoform X1 [K01384]
* WNT16 (100387388): protein Wnt-16 isoform X1 [K01558]
* APC (100385653): adenomatous polyposis coli protein isoform X1 [K02085]
* APC2 (100397972): adenomatous polyposis coli protein 2 isoform X2 [K02085]
* CDK4 (100408304): cyclin-dependent kinase 4 [K02089; EC 2.7.11.22]
* CDK6 (100385604): cyclin-dependent kinase 6 isoform X1 [K02091; EC 2.7.11.22]
* CTNNB1 (100395047): catenin beta-1 isoform X1 [K02105]
* AXIN1 (100392475): axin-1 isoform X1 [K02157]
* BAX (100391322): apoptosis regulator BAX isoform X1 [K02159]
* FZD2 (100409481): frizzled-2 [K02235]
* FZD3 (100396334): frizzled-3 isoform X1 [K02329]
* DVL1 (100388569): segment polarity protein dishevelled homolog DVL-1 isoform X3 [K02353]
* DVL3 (100390081): segment polarity protein dishevelled homolog DVL-3 isoform X1 [K02353]
* DVL2 (100398229): segment polarity protein dishevelled homolog DVL-2 isoform X1 [K02353]
* 118154524: segment polarity protein dishevelled [K02353]
* FZD4 (100403228): frizzled-4 isoform X1 [K02354]
* FZD8 (100398598): frizzled-8 [K02375]
* FZD5 (100410939): frizzled-5 [K02375]
* FZD6 (100387077): frizzled-6 [K02376]
* FZD7 (100401631): frizzled-7 [K02432]
* FZD1 (100404550): frizzled-1 [K02432]
* NOTCH1 (103795708): neurogenic locus notch homolog protein 1 isoform X1 [K02599]
* TCF7 (100399154): transcription factor 7 isoform X2 [K02620]
* PIK3R1 (100392639): phosphatidylinositol 3-kinase regulatory subunit alpha isoform X2 [K02649]
* PIK3R2 (100406689): phosphatidylinositol 3-kinase regulatory subunit beta [K02649]
* PIK3R3 (100414659): phosphatidylinositol 3-kinase regulatory subunit gamma isoform X2 [K02649]
* HRAS (100406017): GTPase HRas [K02833]
* FZD10 (100398976): frizzled-10 [K02842]
* FZD9 (100403975): frizzled-9 [K02842]
* LRP6 (100389922): low-density lipoprotein receptor-related protein 6 isoform X1 [K03068]
* LRP5 (100406268): low-density lipoprotein receptor-related protein 5 isoform X1 [K03068]
* FRAT1 (108594172): proto-oncogene FRAT1 [K03069]
* GSK3B (100387683): glycogen synthase kinase-3 beta isoform X1 [K03083; EC 2.7.11.26]
* FRAT2 (100407124): GSK-3-binding protein FRAT2 [K03096]
* SOS2 (100410124): son of sevenless homolog 2 isoform X1 [K03099]
* SOS1 (100414931): son of sevenless homolog 1 isoform X1 [K03099]
* WNT1 (100389319): proto-oncogene Wnt-1 [K03209]
* POLK (100403269): DNA polymerase kappa isoform X1 [K03511; EC 2.7.7.7]
* EGF (100388651): pro-epidermal growth factor isoform X1 [K04357]
* FGF20 (100385862): fibroblast growth factor 20 [K04358]
* FGF5 (100386978): fibroblast growth factor 5 isoform X1 [K04358]
* FGF10 (100387695): fibroblast growth factor 10 [K04358]
* FGF16 (100388550): fibroblast growth factor 16 [K04358]
* FGF6 (100390531): fibroblast growth factor 6 [K04358]
* FGF9 (100392792): fibroblast growth factor 9 [K04358]
* LOC100398595 (100398595): fibroblast growth factor 6-like [K04358]
* FGF17 (100401797): fibroblast growth factor 17 isoform X1 [K04358]
* FGF18 (100402660): fibroblast growth factor 18 isoform X2 [K04358]
* FGF7 (100405886): fibroblast growth factor 7 [K04358]
* FGF4 (100409540): fibroblast growth factor 4 [K04358]
* FGF3 (100410253): fibroblast growth factor 3 [K04358]
* FGF22 (100414371): fibroblast growth factor 22 isoform X3 [K04358]
* EGFR (100412158): epidermal growth factor receptor isoform X1 [K04361; EC 2.7.10.1]
* FGFR1 (100390192): fibroblast growth factor receptor 1 isoform X5 [K04362; EC 2.7.10.1]
* GRB2 (100395682): growth factor receptor-bound protein 2 [K04364]
* BRAF (100403091): serine/threonine-protein kinase B-raf isoform X2 [K04365; EC 2.7.11.1]
* RAF1 (100415300): RAF proto-oncogene serine/threonine-protein kinase isoform X1 [K04366; EC 2.7.11.1]
* MAP2K1 (100387394): dual specificity mitogen-activated protein kinase kinase 1 isoform X1 [K04368; EC 2.7.12.2]
* MAP2K2 (100393991): dual specificity mitogen-activated protein kinase kinase 2 [K04369; EC 2.7.12.2]
* MAPK1 (100400700): mitogen-activated protein kinase 1 [K04371; EC 2.7.11.24]
* MAPK3 (100404815): mitogen-activated protein kinase 3 [K04371; EC 2.7.11.24]
* MYC (100407754): myc proto-oncogene protein [K04377]
* FOS (100390054): protein c-Fos [K04379]
* AXIN2 (100400518): axin-2 isoform X1 [K04385]
* GADD45A (100394399): growth arrest and DNA damage-inducible protein GADD45 alpha isoform X1 [K04402]
* GADD45G (100405303): growth arrest and DNA damage-inducible protein GADD45 gamma [K04402]
* GADD45B (100412572): growth arrest and DNA damage-inducible protein GADD45 beta [K04402]
* JUN (100400411): transcription factor Jun [K04448]
* TP53 (100415710): cellular tumor antigen p53 isoform X1 [K04451]
* AKT2 (100388080): RAC-beta serine/threonine-protein kinase isoform X1 [K04456; EC 2.7.11.1]
* AKT3 (100399039): RAC-gamma serine/threonine-protein kinase isoform X6 [K04456; EC 2.7.11.1]
* AKT1 (100404447): RAC-alpha serine/threonine-protein kinase isoform X1 [K04456; EC 2.7.11.1]
* NFKB2 (100395882): nuclear factor NF-kappa-B p100 subunit isoform X1 [K04469]
* 100385633: transcription factor 7-like 1 [K04490]
* TCF7L1 (100403963): transcription factor 7-like 1 isoform X2 [K04490]
* TCF7L2 (100406757): transcription factor 7-like 2 isoform X1 [K04491]
* LEF1 (100399759): lymphoid enhancer-binding factor 1 isoform X5 [K04492]
* 100399312: G1/S-specific cyclin-D1-like [K04503]
* CCND1 (103796419): G1/S-specific cyclin-D1 [K04503]
* SP1 (100407824): transcription factor Sp1 isoform X3 [K04684]
* RPS6KB2 (100397180): ribosomal protein S6 kinase beta-2 [K04688; EC 2.7.11.1]
* RPS6KB1 (100409247): ribosomal protein S6 kinase beta-1 isoform X3 [K04688; EC 2.7.11.1]
* ERBB2 (100391332): receptor tyrosine-protein kinase erbB-2 isoform X1 [K05083; EC 2.7.10.1]
* IGF1R (100408399): insulin-like growth factor 1 receptor isoform X3 [K05087; EC 2.7.10.1]
* KIT (100411615): mast/stem cell growth factor receptor Kit precursor [K05091; EC 2.7.10.1]
* FLT4 (100388404): LOW QUALITY PROTEIN: vascular endothelial growth factor receptor 3 [K05097; EC 2.7.10.1]
* IGF1 (100394985): insulin-like growth factor I isoform X2 [K05459]
* TNFSF11 (100401379): tumor necrosis factor ligand superfamily member 11 [K05473]
* DLL3 (100398335): delta-like protein 3 isoform X2 [K06051]
* DLL1 (100403776): delta-like protein 1 [K06051]
* DLL4 (100408189): delta-like protein 4 [K06051]
* JAG1 (100414977): protein jagged-1 isoform X1 [K06052]
* HES1 (100398058): transcription factor HES-1 [K06054]
* HES5 (100397404): transcription factor HES-5 [K06055]
* SHC1 (100390337): SHC-transforming protein 1 isoform X5 [K06279]
* RB1 (100397928): retinoblastoma-associated protein isoform X1 [K06618]
* E2F3 (100390235): transcription factor E2F3 isoform X4 [K06620]
* CDKN1A (100894215): cyclin-dependent kinase inhibitor 1 [K06625]
* MTOR (100406608): serine/threonine-protein kinase mTOR [K07203; EC 2.7.11.1]
* KRAS (118144179): GTPase KRas isoform X2 [K07827]
* NRAS (100414782): GTPase NRas isoform X2 [K07828]
* 108591807: GTPase NRas-like [K07828]
* ESR1 (100385918): estrogen receptor isoform X1 [K08550]
* ESR2 (100415266): estrogen receptor beta [K08551]
* PGR (100395871): progesterone receptor [K08556]
* BRCA2 (100397509): breast cancer type 2 susceptibility protein isoform X3 [K08775]
* ARAF (100387961): serine/threonine-protein kinase A-Raf isoform X1 [K08845; EC 2.7.11.1]
* CSNK1A1 (100385646): casein kinase I isoform X1 [K08957; EC 2.7.11.1]
* CSNK1A1L (100407431): casein kinase I [K08957; EC 2.7.11.1]
* HEY1 (100389602): hairy/enhancer-of-split related with YRPW motif protein 1 isoform X2 [K09091]
* HEY2 (100395441): hairy/enhancer-of-split related with YRPW motif protein 2 isoform X1 [K09091]
* HEYL (100399453): hairy/enhancer-of-split related with YRPW motif-like protein isoform X1 [K09091]
* NCOA1 (100385756): nuclear receptor coactivator 1 isoform X2 [K09101; EC 2.3.1.48]
* E2F2 (100414776): transcription factor E2F2 [K09389]
* DDB2 (100390419): DNA damage-binding protein 2 isoform X1 [K10140]
* BRCA1 (100388186): breast cancer type 1 susceptibility protein isoform X1 [K10605; EC 2.3.2.27]
* NCOA3 (100392051): nuclear receptor coactivator 3 isoform X7 [K11256; EC 2.3.1.48]
* BAK1 (100387945): bcl-2 homologous antagonist/killer [K14021]
* SHC2 (100415083): SHC-transforming protein 2 [K17447]
* SHC3 (100402406): SHC-transforming protein 3 isoform X2 [K17448]
* SHC4 (100392220): SHC-transforming protein 4 [K17449]
* E2F1 (100414261): transcription factor E2F1 [K17454]
* FGF1 (100392014): fibroblast growth factor 1 isoform X1 [K18496]
* FGF2 (118152209): fibroblast growth factor 2 isoform X1 [K18497]
* NOTCH2 (100393852): neurogenic locus notch homolog protein 2 isoform X1 [K20994]
* NOTCH3 (100408994): neurogenic locus notch homolog protein 3 isoform X1 [K20995]
* NOTCH4 (108587674): neurogenic locus notch homolog protein 4 isoform X4 [K20996]
* JAG2 (100407348): protein jagged-2 [K21635]
* FGF23 (100392707): fibroblast growth factor 23 [K22428]
* FGF21 (100389889): fibroblast growth factor 21 [K22429]
* FGF19 (128929061): fibroblast growth factor 19 [K22603]
